EMBL GEMs Borreliella spielmanii A14S: Transport
Organism: Borreliella spielmanii A14S
44 reactions and 14 genes.
The model file names no subsystems; reactions are grouped by the subsystem or pathway that their identifiers have in BiGG, VMH, KEGG or MetaCyc, so a group may be only a fragment of its pathway.

reaction | equation | compartment | EC | gene rule | PMID
2PGLYCt6: 2 Phosphoglycolate transport inout via proton symport | H+ [extracellular space] + 2-Phosphoglycolate [extracellular space] <-> 2-Phosphoglycolate [cytosol] + H+ [cytosol] | several | - | - | -
4HTHRtex: 4-hydroxy-L-threonine transport | 4-Hydroxy-L-threonine [extracellular space] <-> 4-Hydroxy-L-threonine [periplasm] | several | - | - | -
ABZtex: 4 aminobenzoate extracellular to cytosol | 4-Aminobenzoate [extracellular space] <-> 4-Aminobenzoate [cytosol] | several | - | - | -
AGMPTRCtpp: Agmatine/putrescine antiporter (periplasm) | Putrescine [cytosol] + Agmatine [periplasm] <-> Agmatine [cytosol] + Putrescine [periplasm] | several | - | - | -
AMPt6: AMP transport inout via proton symport | AMP [extracellular space] + H+ [extracellular space] <-> AMP [cytosol] + H+ [cytosol] | several | - | - | -
ASNt2r: L asparagine reversible transport via proton symport | L-Asparagine [extracellular space] + H+ [extracellular space] <-> L-Asparagine [cytosol] + H+ [cytosol] | several | - | - | -
ASPt2r: L aspartate reversible transport via proton symport | L-Aspartate [extracellular space] + H+ [extracellular space] <-> L-Aspartate [cytosol] + H+ [cytosol] | several | - | - | -
CD2t4: Cadminum transport out via antiport | Cadmium [cytosol] + H+ [extracellular space] + Potassium [extracellular space] -> H+ [cytosol] + Potassium [cytosol] + Cadmium [extracellular space] | several | - | - | -
CEL6abc: Oligo-cellulose (6) transport via ABC system | ATP [cytosol] + H2O [cytosol] + Cellulose (n=6 repeating units) [extracellular space] -> ADP [cytosol] + H+ [cytosol] + Phosphate [cytosol] + Cellulose (n=6 repeating units) [cytosol] | several | - | - | -
COBALTt5: Cobalt (Co+2) transport via diffusion (extracellular to cytoplasm) | Co2+ [cytosol] <-> Co2+ [extracellular space] | several | - | - | -
DDCAt2pp: Dodecanoate transport via proton symport | Dodecanoate (n-C12:0) [periplasm] + H+ [periplasm] -> Dodecanoate (n-C12:0) [cytosol] + H+ [cytosol] | several | - | - | -
DIPEPabc15: Dipeptide transport via ABC system  cgly | ATP [cytosol] + H2O [cytosol] + Cys-Gly [extracellular space] -> ADP [cytosol] + Cys-Gly [cytosol] + H+ [cytosol] + Phosphate [cytosol] | several | - | WP_006433500.1 and WP_006433581.1 and WP_006433634.1 and WP_012665212.1 | -
DXYLUDtex: 1-deoxy-d-xyluose transport | 1-deoxy-D-xylulose [extracellular space] <-> 1-deoxy-D-xylulose [periplasm] | several | - | - | -
FE2abc: Iron (II) transport via ABC system | ATP [cytosol] + H2O [cytosol] + Fe2+ [extracellular space] -> ADP [cytosol] + Fe2+ [cytosol] + H+ [cytosol] + Phosphate [cytosol] | several | - | WP_006433741.1 | -
FOLt: Folate transport via proton simport | H+ [extracellular space] + Folate [extracellular space] <-> H+ [cytosol] + Folate [cytosol] | several | - | - | -
FRUpts: D-fructose transport via PEP:Pyr PTS | Phosphoenolpyruvate [cytosol] + D-Fructose [extracellular space] -> D-Fructose 1-phosphate [cytosol] + Pyruvate [cytosol] | several | - | WP_006433666.1 or WP_006433824.1 | -
GLNabc: L-glutamine transport via ABC system | ATP [cytosol] + H2O [cytosol] + L-Glutamine [extracellular space] -> ADP [cytosol] + L-Glutamine [cytosol] + H+ [cytosol] + Phosphate [cytosol] | several | 3.6.3.21 | - | -
GLUt4: Na+/glutamate symport | L-Glutamate [extracellular space] + Sodium [extracellular space] -> L-Glutamate [cytosol] + Sodium [cytosol] | several | - | WP_006433782.1 | -
GLYBabc: Glycine betaine transport via ABC system | ATP [cytosol] + H2O [cytosol] + Glycine betaine [extracellular space] -> ADP [cytosol] + Glycine betaine [cytosol] + H+ [cytosol] + Phosphate [cytosol] | several | - | WP_006433436.1 and WP_006433513.1 and WP_006433516.1 | -
GLYBt2r: Glycine betaine transport via proton symport, reversible | Glycine betaine [extracellular space] + H+ [extracellular space] <-> Glycine betaine [cytosol] + H+ [cytosol] | several | - | - | -
GLYCt1: Glycerol transport via uniport (facilitated diffusion) | Glycerol [extracellular space] -> Glycerol [cytosol] | several | - | WP_006433568.1 | -
H2td: Hydrogen transport | H2 [cytosol] <-> H2 [extracellular space] | several | - | - | -
HDCAt2pp: Hexadecanoate transport via proton symport | H+ [periplasm] + Hexadecanoate (n-C16:0) [periplasm] -> H+ [cytosol] + Hexadecanoate (n-C16:0) [cytosol] | several | - | - | -
HISt2r: L histidine reversible transport via proton symport | H+ [extracellular space] + L-Histidine [extracellular space] <-> H+ [cytosol] + L-Histidine [cytosol] | several | - | - | -
MALTabc: Maltose transport via ABC system | ATP [cytosol] + H2O [cytosol] + Maltose [extracellular space] -> ADP [cytosol] + H+ [cytosol] + Maltose [cytosol] + Phosphate [cytosol] | several | 3.6.3.19 | - | -
MAN1Pt6: MAN1P transport inout via proton symport | H+ [extracellular space] + D-Mannose 1-phosphate [extracellular space] <-> H+ [cytosol] + D-Mannose 1-phosphate [cytosol] | several | - | - | -
MANpts: D-mannose transport via PEP:Pyr PTS | Phosphoenolpyruvate [cytosol] + D-Mannose [extracellular space] -> D-Mannose 6-phosphate [cytosol] + Pyruvate [cytosol] | several | - | WP_006433824.1 | -
MGt5: Magnesium transport in/out via permease (no H+) | Magnesium [extracellular space] -> Magnesium [cytosol] | several | - | WP_006433645.1 | -
NIabc: Nickel transport via ABC system | ATP [cytosol] + H2O [cytosol] + Nickel [extracellular space] -> ADP [cytosol] + H+ [cytosol] + Nickel [cytosol] + Phosphate [cytosol] | several | 3.6.3.24 | - | -
NO2t2r: Nitrite transport in via proton symport, reversible | H+ [extracellular space] + Nitrite [extracellular space] <-> H+ [cytosol] + Nitrite [cytosol] | several | - | - | -
NO3t3: Nitrate transport in via proton symport | Nitrate [cytosol] + H+ [extracellular space] -> H+ [cytosol] + Nitrate [extracellular space] | several | - | - | -
OCDCAt2pp: Octadecanoate transport via proton symport | H+ [periplasm] + Octadecanoate (n-C18:0) [periplasm] -> H+ [cytosol] + Octadecanoate (n-C18:0) [cytosol] | several | - | - | -
OCDCEAt2pp: Octadecenoate transport via proton symport | H+ [periplasm] + Octadecenoate (n-C18:1) [periplasm] -> H+ [cytosol] + Octadecenoate (n-C18:1) [cytosol] | several | - | - | -
PHEt2r: L phenylalanine reversible transport via proton symport | H+ [extracellular space] + L-Phenylalanine [extracellular space] <-> H+ [cytosol] + L-Phenylalanine [cytosol] | several | - | - | -
PIabc: Phosphate transport via ABC system | ATP [cytosol] + H2O [cytosol] + Phosphate [extracellular space] -> ADP [cytosol] + H+ [cytosol] + 2 Phosphate [cytosol] | several | 3.6.3.27 | WP_006433492.1 | -
PROabc: L-proline transport via ABC system | ATP [cytosol] + H2O [cytosol] + L-Proline [extracellular space] -> ADP [cytosol] + H+ [cytosol] + Phosphate [cytosol] + L-Proline [cytosol] | several | - | WP_006433436.1 and WP_006433513.1 and WP_006433516.1 | -
RIBFLVt2: Riboflavin transport in via proton symport | H+ [extracellular space] + Riboflavin [extracellular space] -> H+ [cytosol] + Riboflavin [cytosol] | several | - | - | -
SERt2r: L serine reversible transport via proton symport | H+ [extracellular space] + L-Serine [extracellular space] <-> H+ [cytosol] + L-Serine [cytosol] | several | - | - | -
St: Sulfur diffusion | Sulfur [extracellular space] <-> Sulfur [cytosol] | several | - | none (spontaneous) | -
THMt6: Thymine transport inout via proton symport | H+ [extracellular space] + Thymine [extracellular space] <-> H+ [cytosol] + Thymine [cytosol] | several | - | - | -
TRPt2r: L tryptophan reversible transport via proton symport | H+ [extracellular space] + L-Tryptophan [extracellular space] <-> H+ [cytosol] + L-Tryptophan [cytosol] | several | - | - | -
TYRt2r: L tyrosine reversible transport via proton symport | H+ [extracellular space] + L-Tyrosine [extracellular space] <-> H+ [cytosol] + L-Tyrosine [cytosol] | several | - | - | -
UMPt6: UMP transport in via proton symport | H+ [extracellular space] + UMP [extracellular space] <-> H+ [cytosol] + UMP [cytosol] | several | - | - | -
VALt2r: L valine reversible transport via proton symport | H+ [extracellular space] + L-Valine [extracellular space] <-> H+ [cytosol] + L-Valine [cytosol] | several | - | - | -